LPS core biosynthesis in Rhizobium giardinii

Class: Bacterial outer membrane biogenesis. Proteins placed by automatic annotation (unreviewed entries).

Member: lipid IVA 3-deoxy-D-manno-octulosonic acid transferase (EC 2.4.99.12). Genes: GGD55_005304 (A0A7W8X9P5)
  lipid IVA (E. coli) + CMP-3-deoxy-beta-D-manno-octulosonate = alpha-Kdo-(2->6)-lipid IVA (E. coli) + CMP + H(+) [RHEA:28066]
